A KEGG organism pathway
Organism: Nitrosomonas eutropha (Prokaryotes > Bacteria > Betaproteobacteria > Nitrosomonas)
Derived from the reference map by orthology, which does not show that the pathway is active here.

Interactions and regulation (reference wiring, genes placed by orthology):
* Neut_1060 [penP] inhibits beta-Lactam antibiotics.
* beta-Lactam antibiotics inhibits Neut_1808 [mrcA], Neut_1589 [mrdA], Neut_0252 [ftsI] and the complex of Neut_1946 [acrA]/Neut_2159 [acrA] + Neut_0198 [tolC]/Neut_2158 [oprM].
* beta-Lactam antibiotics indirectly activates Neut_0692 [ampG].
* Neut_0692 [ampG] indirectly activates Neut_1774 [nagZ].

Genes:
* Neut_1774: glycoside hydrolase, family 3 domain protein [K01207; EC 3.2.1.52]
* Neut_1946: efflux transporter, RND family, MFP subunit [K03585]
* Neut_2159: efflux transporter, RND family, MFP subunit [K03585]
* Neut_0252: peptidoglycan synthetase FtsI [K03587; EC 3.4.16.4]
* Neut_1808: penicillin-binding protein, 1A family protein [K05366; EC 2.4.99.28, 3.4.16.4]
* Neut_1589: cell elongation-specific peptidoglycan D,D-transpeptidase [K05515; EC 3.4.16.4]
* Neut_0692: MFS transporter, PAT family, beta-lactamase induction signal transducer AmpG [K08218]
* Neut_0198: type I secretion outer membrane protein, TolC family protein [K12340]
* Neut_1060: Beta-lactamase [K17836; EC 3.5.2.6]
* Neut_2158: outer membrane protein, multidrug efflux system [K18139]

The pathway described above: beta-Lactam resistance - Nitrosomonas eutropha
KEGG pathway net01501
Class: Human Diseases > Drug resistance: antimicrobial
